One subsystem of EMBL GEMs Mariprofundus micogutta ET2, a genome-scale metabolic model of Mariprofundus micogutta ET2: 21 reactions and 24 genes.
The model file names no subsystems; reactions are grouped by the subsystem or pathway that their identifiers have in BiGG, VMH, KEGG or MetaCyc, so a group may be only a fragment of its pathway.

- D-Glycerate 2-phosphate ⇌ H2O + Phosphoenolpyruvate in the cytosol. Enolase (EC 4.2.1.11), encoded by WP_072660503.1.
- ADP + H+ + Phosphoenolpyruvate → ATP + Pyruvate in the cytosol. Pyruvate kinase (EC 2.7.1.40), encoded by WP_072658356.1.
- Coenzyme A + Pyruvate + 2 Oxidized ferredoxin → Acetyl-CoA + CO2 + H+ + 2 Reduced ferredoxin in the cytosol. Pyruvate-ferredoxin oxidoreductase (EC 1.2.7.1, 1.2.7.11), encoded by WP_072659801.1.
- ATP + H2O + Pyruvate → AMP + 2 H+ + Phosphoenolpyruvate + Phosphate in the cytosol. Phosphoenolpyruvate synthase (EC 2.7.9.2), encoded by WP_072658382.1 or WP_072658500.1.
- Nicotinamide adenine dinucleotide + Dihydrolipolprotein → H+ + Nicotinamide adenine dinucleotide - reduced + Lipoylprotein in the cytosol. Glycine-cleavage complex (EC 1.8.1.4), encoded by WP_072659525.1.
- ATP + D-Glucose → ADP + D-Glucose 6-phosphate + H+ in the cytosol. Hexokinase (D-glucose:ATP) (EC 2.7.1.2), encoded by WP_072658333.1.
- D-Glucose 6-phosphate ⇌ D-Fructose 6-phosphate in the cytosol. Glucose-6-phosphate isomerase (EC 5.3.1.9), encoded by WP_072658332.1.
- D-Fructose 6-phosphate + Diphosphate → D-Fructose 1,6-bisphosphate + H+ + Phosphate in the cytosol. Phosphofructokinase (ppi-dependent (EC 2.7.1.90), encoded by WP_072658350.1.
- D-Fructose 1,6-bisphosphate ⇌ Dihydroxyacetone phosphate + Glyceraldehyde 3-phosphate in the cytosol. Fructose-bisphosphate aldolase (EC 4.1.2.13), encoded by WP_072658357.1.
- Dihydroxyacetone phosphate ⇌ Glyceraldehyde 3-phosphate in the cytosol. Triose-phosphate isomerase (EC 5.3.1.1), encoded by WP_072660326.1.
- Glyceraldehyde 3-phosphate + Nicotinamide adenine dinucleotide + Phosphate ⇌ 3-Phospho-D-glyceroyl phosphate + H+ + Nicotinamide adenine dinucleotide - reduced in the cytosol. Glyceraldehyde-3-phosphate dehydrogenase (EC 1.2.1.59), encoded by WP_072658354.1 or WP_072659449.1.
- 3-Phospho-D-glyceroyl phosphate + H+ + Nicotinamide adenine dinucleotide phosphate - reduced → Glyceraldehyde 3-phosphate + Nicotinamide adenine dinucleotide phosphate + Phosphate in the cytosol. Glyceraldehyde-3-phosphate dehydrogenase (NAD(P)+) (phosphorylating) (EC 1.2.1.59), encoded by WP_072659449.1.
- 3-Phospho-D-glycerate + ATP ⇌ 3-Phospho-D-glyceroyl phosphate + ADP in the cytosol. Phosphoglycerate kinase (EC 2.7.2.3), encoded by WP_072658355.1 or WP_072660326.1.
- D-Fructose 1,6-bisphosphate + H2O → D-Fructose 6-phosphate + Phosphate in the cytosol. Fructose-bisphosphatase (EC 3.1.3.11), encoded by WP_072658352.1 or WP_072660123.1.
- GTP + Oxaloacetate → CO2 + GDP + Phosphoenolpyruvate in the cytosol. PEPCK re (EC 4.1.1.32), encoded by WP_072658940.1.
- D-Glycerate 2-phosphate ⇌ 3-Phospho-D-glycerate in the cytosol. Phosphoglycerate mutase (EC 5.4.2.12), encoded by WP_072659270.1 or WP_072659351.1.
- Glycogen → Branching glycogen in the cytosol. 1,4-alpha-glucan branching enzyme (glycogen -> bglycogen) (EC 2.4.1.18), encoded by WP_072659863.1.
- Branching glycogen → Glycogen in the cytosol. Glycogen debranching enzyme (bglycogen -> glycogen) (EC 2.4.1.18), no gene assigned.
- Glycogen + Phosphate → D-Glucose 1-phosphate in the cytosol. Glycogen phosphorylase, encoded by WP_072658335.1 or WP_072659863.1.
- ATP + D-Glucose 1-phosphate + H+ → ADPglucose + Diphosphate in the cytosol. Glucose-1-phosphate adenylyltransferase (EC 2.7.7.27), encoded by WP_072659542.1 or WP_072659865.1.
- ADPglucose → ADP + Glycogen + H+ in the cytosol. Glycogen synthase (ADPGlc) (EC 2.4.1.21), encoded by WP_083530357.1.

Subsystem: Glycolysis / Gluconeogenesis